Cellular response to heat stress

Organism: Gallus gallus
Source: Reactome R-GGA-3371556; GO: cellular response to heat (GO:0034605)

Inferred computationally, by protein orthology, from the curated human pathway; names of forms and residue numbers follow that pathway's proteins.

References, PMID: 8972228, 16554823, 8441385, 23861773, 21792930, 21417720, 11005381, 19129477, 18457423, 17183480, 8455624, 9727490, 2793930, 17213196, 9351828, 20965418, 14972793, 22158087, 20628411, 15044259, 10488131, 7623826

Parent pathway: Cellular responses to stress
Sub-pathways:
- HSF1 activation
- Regulation of HSF1-mediated heat shock response
- HSF1-dependent transactivation

Participating genes (sub-pathways included) (29): CAMK2A, CAMK2D, CAMK2G, CREBBP, CRYAB, DNAJB1, EEF1A, EP300, FKBP4, GSK3A, HSBP1, HSF1, HSP90AA1, HSP90AB1, HSPA2, HSPA8, HSPB8, MAPK3, MAPKAPK2, MLST8, MTOR, PTGES3, RPA1, RPA2, RPA3, RPS19BP1, RPTOR, SIRT1, YWHAE